A KEGG organism pathway
Organism: Mesocricetus auratus (golden hamster) (Eukaryotes > Animals > Mammals > Rodents)
Projected from a reference pathway through KEGG orthologs, so not all of it need apply to this organism.

[Interactions and regulation (reference wiring, genes placed by orthology)]
  2-5A activates Oas2 group (Oas2, Oas3, 101823672 [OAS], 101832301 [OAS], 106021986 [OAS], 106021992 [OAS], 121133963 [OAS], 121133964 [OAS], 121134052 [OAS]) and Rnasel.
  Rigi activates Mavs.
  Mavs indirectly activates Chuk/Ikbkb/Ikbkg.
  Mavs binds Traf3.
  Traf3 indirectly activates the complex of Tbk1 + Ikbke.
  The complex of Tbk1 + Ikbke activates Irf3/Irf7 by phosphorylation.
  Irf3/Irf7 induces expression of Ifnb1 group (Ifnb1, 101824534 [IFNA], 101824794 [IFNA], 101836618 [IFNA], 101836898 [IFNA], 121144094 [IFNA], 121144095 [IFNA], 121144097 [IFNA], 121144098 [IFNA], 121144100 [IFNA], 121144101 [IFNA], 121144102 [IFNA], 121144103 [IFNA], 121144104 [IFNA], 121144105 [IFNA]), Ifng, Tnf and Cxcl10.
  Chuk/Ikbkb/Ikbkg phosphorylates Nfkbia.
  Nfkb1/Rela dissociates from Nfkbia.
  Nfkb1/Rela induces expression of Tnf and Cxcl10.
  Eif2ak2 activates 106020791 [IFIT1] and Eif2s1.
  Eif2ak2 activates Chuk/Ikbkb/Ikbkg by phosphorylation.
  106020791 [IFIT1] inhibits Eif3e.
  Tlr3 activates Ticam1.
  Ticam1 activates Traf3 and the complex of Traf6 + Ripk1.
  Ifnb1 group activates the complex of Ifnar1 + Ifnar2.
  The complex of Ifnar1 + Ifnar2 binds Jak1/Tyk2.
  Jak1/Tyk2 activates Stat1/Stat2 by phosphorylation.
  Stat1/Stat2 binds Irf9.
  Irf9 induces expression of Oas2 group, Eif2ak2, 106020791 [IFIT1], Irf7, Mx1/101844121 [MX] and Rsad2.
  Socs3 inhibits Stat1/Stat2.
  Egf activates Egfr.
  Egfr binds Grb2.
  Grb2 binds Sos2/Sos1.
  Sos2/Sos1 activates Hras group (Hras, Kras, Nras, 121137054 [NRAS]).
  Hras group activates Braf/Raf1/Araf.
  Braf/Raf1/Araf activates Map2k1/Map2k2.
  Map2k1/Map2k2 activates Mapk1/Mapk3 by phosphorylation.
  Pik3r2 group (Pik3r2, Pik3r1, Pik3cb, Pik3cd, Pik3ca, 101831400 [PIK3R1_2_3]) activates Phosphatidylinositol-3,4,5-trisphosphate.
  Phosphatidylinositol-3,4,5-trisphosphate activates Akt1/Akt3/Akt2 by phosphorylation.
  Akt1/Akt3/Akt2 inhibits Gsk3b, Bad and Cdkn1a by phosphorylation.
  Gsk3b inhibits Ctnnb1.
  Ppp2r1b group (Ppp2r1b, Ppp2r1a, Ppp2r2d, Ppp2r2b, Ppp2r2a, Ppp2r2c, Ppp2ca, Ppp2cb) indirectly inhibits Stat1/Stat2.
  Pias1 inhibits Stat1/Stat2.
  Ywhaq group (Ywhaq, Ywhaz, Ywhab, Ywhae, Ywhag, Ywhah, 101836626 [YWHAB_Q_Z]) inhibits Braf/Raf1/Araf.
  Tnf activates Tnfrsf1a.
  Tnfrsf1a binds Tradd.
  Tradd activates Traf2 and Fadd.
  Traf2 indirectly activates Chuk/Ikbkb/Ikbkg.
  Chuk/Ikbkb/Ikbkg activates Nfkbia.
  Fadd activates Casp8.
  Casp8 activates Bid and Casp3.
  Bid activates Bax and Bak1.
  Bak1 activates 101828663 [CYC] group (101828663 [CYC], 101840173 [CYC], 101842058 [CYC], 106021303 [CYC], 110342638 [CYC], 121136793 [CYC], 121140190 [CYC]).
  101828663 [CYC] group activates Casp9.
  Casp9 activates Casp3.
  Bax activates 101828663 [CYC] group.
  Tp53 induces expression of Cdkn1a.
  Cdkn1a inhibits Cdk2 group (Cdk2, Cdk4, Cdk6, 121136139 [CDK6]).
  Cdk2 group activates Rb1.
  Rb1 dissociates from E2f1/E2f2/E2f3.
  Psme3/101838440 [PSME3] activates the complex of Rxra + Nr1h3.
  The complex of Rxra + Nr1h3 induces expression of Ccnd1, Cdk4 and Myc.
  The complex of Rxra + Ppara induces expression of Ccnd1, Cdk4 and Myc.
  Faslg activates Fas.
  Fas activates Fadd.
  Cflar inhibits Casp8.
  Apaf1 binds Casp9.

[Genes]
  Pik3cb (101823280): phosphatidylinositol 4,5-bisphosphate 3-kinase catalytic subunit beta isoform [K00922; EC 2.7.1.153]
  Pik3cd (101828739): phosphatidylinositol 4,5-bisphosphate 3-kinase catalytic subunit delta isoform isoform X4 [K00922; EC 2.7.1.153]
  Pik3ca (101843471): phosphatidylinositol 4,5-bisphosphate 3-kinase catalytic subunit alpha isoform [K00922; EC 2.7.1.153]
  Rnasel (101825053): ribonuclease L [K01165]
  Apaf1 (101832699): apoptotic protease-activating factor 1 [K02084]
  Cdk4 (101839492): cyclin-dependent kinase 4 [K02089; EC 2.7.11.22]
  Cdk6 (101823943): cyclin-dependent kinase 6 [K02091; EC 2.7.11.22]
  121136139: cyclin-dependent kinase 12-like [K02091; EC 2.7.11.22]
  Ctnnb1 (101822512): catenin beta-1 [K02105]
  Bad (101836153): bcl2-associated agonist of cell death isoform X1 [K02158]
  Bax (101842912): apoptosis regulator BAX isoform X1 [K02159]
  Casp3 (101828960): caspase-3 [K02187; EC 3.4.22.56]
  Cdk2 (101844411): cyclin-dependent kinase 2 [K02206; EC 2.7.11.22]
  Fadd (101839512): FAS-associated death domain protein [K02373]
  Nfkb1 (101839499): nuclear factor NF-kappa-B p105 subunit isoform X1 [K02580]
  Pik3r2 (101829045): phosphatidylinositol 3-kinase regulatory subunit beta isoform X2 [K02649]
  101831400: phosphatidylinositol 3-kinase regulatory subunit gamma isoform X1 [K02649]
  Pik3r1 (101835039): phosphatidylinositol 3-kinase regulatory subunit alpha isoform X1 [K02649]
  Hras (101838968): GTPase HRas isoform X1 [K02833]
  Ripk1 (101835042): receptor-interacting serine/threonine-protein kinase 1 isoform X1 [K02861; EC 2.7.11.1]
  Gsk3b (101836282): glycogen synthase kinase-3 beta isoform X1 [K03083; EC 2.7.11.26]
  Sos2 (101840462): LOW QUALITY PROTEIN: son of sevenless homolog 2 [K03099]
  Sos1 (101842876): son of sevenless homolog 1 [K03099]
  Tnf (101843732): tumor necrosis factor [K03156]
  Tnfrsf1a (101840696): tumor necrosis factor receptor superfamily member 1A [K03158]
  Tradd (101844833): tumor necrosis factor receptor type 1-associated DEATH domain protein [K03171]
  Traf2 (101823322): TNF receptor-associated factor 2 isoform X3 [K03173; EC 2.3.2.27]
  Traf3 (101831388): TNF receptor-associated factor 3 isoform X1 [K03174]
  Traf6 (101830563): TNF receptor-associated factor 6 [K03175; EC 2.3.2.27]
  Eif2s1 (101827052): eukaryotic translation initiation factor 2 subunit 1 [K03237]
  Eif3e (101837691): eukaryotic translation initiation factor 3 subunit E [K03250]
  Ppp2r1b (101829513): serine/threonine-protein phosphatase 2A 65 kDa regulatory subunit A beta isoform isoform X7 [K03456]
  Ppp2r1a (101837844): serine/threonine-protein phosphatase 2A 65 kDa regulatory subunit A alpha isoform [K03456]
  Ppp2r2d (101828589): serine/threonine-protein phosphatase 2A 55 kDa regulatory subunit B delta isoform [K04354]
  Ppp2r2b (101830321): serine/threonine-protein phosphatase 2A 55 kDa regulatory subunit B beta isoform isoform X1 [K04354]
  Ppp2r2a (101830872): serine/threonine-protein phosphatase 2A 55 kDa regulatory subunit B alpha isoform [K04354]
  Ppp2r2c (101837512): protein phosphatase 2, regulatory subunit B, gamma isoform X1 [K04354]
  Egf (101830366): pro-epidermal growth factor [K04357]
  Egfr (101838749): epidermal growth factor receptor isoform X2 [K04361; EC 2.7.10.1]
  Grb2 (101842418): growth factor receptor-bound protein 2 [K04364]
  Braf (101823512): serine/threonine-protein kinase B-raf isoform X1 [K04365; EC 2.7.11.1]
  Raf1 (101843997): RAF proto-oncogene serine/threonine-protein kinase isoform X2 [K04366; EC 2.7.11.1]
  Map2k1 (101831139): dual specificity mitogen-activated protein kinase kinase 1 isoform X1 [K04368; EC 2.7.12.2]
  Map2k2 (101822879): dual specificity mitogen-activated protein kinase kinase 2 isoform X1 [K04369; EC 2.7.12.2]
  Mapk1 (101825943): mitogen-activated protein kinase 1 [K04371; EC 2.7.11.24]
  Mapk3 (101841668): LOW QUALITY PROTEIN: mitogen-activated protein kinase 3 [K04371; EC 2.7.11.24]
  Myc (101826382): myc proto-oncogene protein [K04377]
  Ppp2ca (101823886): serine/threonine-protein phosphatase 2A catalytic subunit alpha isoform [K04382; EC 3.1.3.16]
  Ppp2cb (101842848): serine/threonine-protein phosphatase 2A catalytic subunit beta isoform [K04382; EC 3.1.3.16]
  Faslg (101843397): tumor necrosis factor ligand superfamily member 6 isoform X1 [K04389]
  Fas (101823945): tumor necrosis factor receptor superfamily member 6 isoform X1 [K04390]
  Casp8 (101825474): caspase-8 isoform X1 [K04398; EC 3.4.22.61]
  Casp9 (101844218): caspase-9 [K04399; EC 3.4.22.62]
  Tp53 (101833915): cellular tumor antigen p53 [K04451]
  Akt1 (101825464): RAC-alpha serine/threonine-protein kinase [K04456; EC 2.7.11.1]
  Akt3 (101840296): RAC-gamma serine/threonine-protein kinase [K04456; EC 2.7.11.1]
  Akt2 (101842312): RAC-beta serine/threonine-protein kinase isoform X1 [K04456; EC 2.7.11.1]
  Chuk (101837015): inhibitor of nuclear factor kappa-B kinase subunit alpha isoform X1 [K04467; EC 2.7.11.10]
  Ccnd1 (101837554): G1/S-specific cyclin-D1 [K04503]
  Ifng (101825431): interferon gamma precursor [K04687]
  Stat3 (101834358): signal transducer and activator of transcription 3 isoform X1 [K04692]
  Irf9 (101826057): interferon regulatory factor 9 [K04693]
  Socs3 (101827580): suppressor of cytokine signaling 3 [K04696]
  Pias1 (101834194): E3 SUMO-protein ligase PIAS1 isoform X3 [K04706; EC 2.3.2.-]
  Cflar (101825734): CASP8 and FADD-like apoptosis regulator isoform X1 [K04724]
  Bid (110340167): BH3-interacting domain death agonist [K04726]
  Nfkbia (101835014): NF-kappa-B inhibitor alpha [K04734]
  Rela (101831177): transcription factor p65 isoform X1 [K04735]
  Ifnar1 (101828375): interferon alpha/beta receptor 1 [K05130]
  Ifnar2 (106021446): interferon alpha/beta receptor 2 isoform X1 [K05131]
  Tlr3 (101843286): toll-like receptor 3 [K05401]
  Tbk1 (101842633): LOW QUALITY PROTEIN: serine/threonine-protein kinase TBK1 [K05410; EC 2.7.11.10]
  Irf3 (101827541): interferon regulatory factor 3 isoform X2 [K05411]
  101824534: interferon alpha-12-like [K05414]
  101824794: interferon alpha-9-like [K05414]
  101836618: interferon alpha-12-like [K05414]
  101836898: interferon alpha-12-like [K05414]
  121144094: interferon alpha-12-like [K05414]
  121144095: interferon alpha-12-like [K05414]
  121144097: interferon alpha-12-like [K05414]
  121144098: interferon alpha-12-like [K05414]
  121144100: interferon alpha-9-like [K05414]
  121144101: interferon alpha-12-like [K05414]
  121144102: interferon alpha-12-like [K05414]
  121144103: interferon alpha-12-like [K05414]
  121144104: interferon alpha-12-like [K05414]
  121144105: interferon alpha-12-like [K05414]
  Ifnb1 (121144026): interferon beta [K05415]
  Ticam1 (101834348): TIR domain-containing adapter molecule 1 [K05842]
  101822947: claudin-34-like [K06087]
  101823209: claudin-34-like [K06087]
  Cldn14 (101825668): claudin-14 [K06087]
  Cldn11 (101825994): claudin-11 isoform X1 [K06087]
  Cldn18 (101826096): claudin-18 isoform X1 [K06087]
  Cldn7 (101826950): claudin-7 [K06087]
  Cldn16 (101827235): claudin-16 [K06087]
  Cldn24 (101827562): claudin-22 [K06087]
  Cldn15 (101828304): claudin-15 [K06087]
  Cldn22 (101829766): claudin-22 [K06087]
  Cldn2 (101830173): claudin-2 [K06087]
  Cldn12 (101831259): claudin-12 [K06087]
  101831779: claudin-34 [K06087]
  Cldn5 (101833081): claudin-5 [K06087]
  Cldn25 (101833921): putative claudin-25 [K06087]
  Cldn23 (101834431): claudin-23 [K06087]
  Cldn8 (101836207): claudin-8 [K06087]
  Cldn17 (101836451): claudin-17 isoform X1 [K06087]
  Cldn10 (101836999): claudin-10 [K06087]
  Cldn9 (101837362): claudin-9 [K06087]
  Cldn6 (101837627): claudin-6 [K06087]
  Cldn4 (101839055): claudin-4 [K06087]
  Cldn3 (101839320): claudin-3 [K06087]
  101844687: claudin-13 [K06087]
  Cldn19 (101844698): claudin-19 [K06087]
  Cldn20 (106023021): claudin-20 isoform X1 [K06087]
  Cldn1 (121141978): claudin-1 [K06087]
  Ocln (101837757): occludin [K06088]
  Cd81 (101822794): CD81 antigen [K06508]
  Rb1 (101831842): retinoblastoma-associated protein isoform X1 [K06618]
  E2f3 (101840780): transcription factor E2F3 isoform X1 [K06620]
  Cdkn1a (101826412): cyclin-dependent kinase inhibitor 1 [K06625]
  Ywhae (101838994): 14-3-3 protein epsilon isoform X1 [K06630]
  Psme3 (101827841): proteasome activator complex subunit 3 isoform X2 [K06698]
  101838440: LOW QUALITY PROTEIN: proteasome activator complex subunit 3-like [K06698]
  Ikbkb (101834429): inhibitor of nuclear factor kappa-B kinase subunit beta isoform X2 [K07209; EC 2.7.11.10]
  Ikbkg (101824046): NF-kappa-B essential modulator isoform X1 [K07210]
  Ikbke (101838877): inhibitor of nuclear factor kappa-B kinase subunit epsilon isoform X1 [K07211; EC 2.7.11.10]
  Ppara (101827388): peroxisome proliferator-activated receptor alpha [K07294]
  Kras (101835944): GTPase KRas isoform X1 [K07827]
  Nras (101841999): GTPase NRas isoform X1 [K07828]
  121137054: GTPase NRas-like [K07828]
  Rxra (101830118): retinoic acid receptor RXR-alpha [K08524]
  Nr1h3 (101844164): oxysterols receptor LXR-alpha isoform X1 [K08536]
  101828663: cytochrome c [K08738]
  101840173: cytochrome c [K08738]
  101842058: cytochrome c [K08738]
  106021303: cytochrome c [K08738]
  110342638: cytochrome c [K08738]
  121136793: cytochrome c [K08738]
  121140190: cytochrome c [K08738]
  Araf (101826679): serine/threonine-protein kinase A-Raf isoform X2 [K08845; EC 2.7.11.1]
  E2f2 (101842818): transcription factor E2F2 isoform X1 [K09389]
  Irf7 (101827190): interferon regulatory factor 7 isoform X1 [K09447]
  Jak1 (101843653): tyrosine-protein kinase JAK1 [K11217; EC 2.7.10.2]
  Tyk2 (101833177): non-receptor tyrosine-protein kinase TYK2 isoform X1 [K11219; EC 2.7.10.2]
  Stat1 (101827798): signal transducer and activator of transcription 1-alpha/beta [K11220]
  Stat2 (101830537): signal transducer and activator of transcription 2 [K11221]
  Ldlr (101828208): low-density lipoprotein receptor isoform X1 [K12473]
  Rigi (101838597): antiviral innate immune response receptor RIG-I [K12646; EC 5.6.2.6]
  Mavs (101826955): mitochondrial antiviral-signaling protein isoform X1 [K12648]
  Cxcl10 (101833485): C-X-C motif chemokine 10 precursor [K12671]
  Scarb1 (101843890): scavenger receptor class B member 1 isoform X1 [K13885]
  Bak1 (101838274): bcl-2 homologous antagonist/killer [K14021]
  101823672: 2'-5'-oligoadenylate synthase 1A-like [K14216; EC 2.7.7.84]
  Oas2 (101831783): 2'-5'-oligoadenylate synthase 2 isoform X1 [K14216; EC 2.7.7.84]
  Oas3 (101832045): 2'-5'-oligoadenylate synthase 3 isoform X1 [K14216; EC 2.7.7.84]
  101832301: 2'-5'-oligoadenylate synthase 1A [K14216; EC 2.7.7.84]
  106021986: 2'-5'-oligoadenylate synthase 1A-like [K14216; EC 2.7.7.84]
  106021992: 2'-5'-oligoadenylate synthase 1A [K14216; EC 2.7.7.84]
  121133963: 2'-5'-oligoadenylate synthase 1A-like [K14216; EC 2.7.7.84]
  121133964: 2'-5'-oligoadenylate synthase 1A-like [K14216; EC 2.7.7.84]
  121134052: LOW QUALITY PROTEIN: 2'-5'-oligoadenylate synthase 1A-like [K14216; EC 2.7.7.84]
  106020791: interferon-induced protein with tetratricopeptide repeats 1 isoform X1 [K14217]
  Mx1 (101843869): myxovirus (influenza virus) resistance 2 [K14754]
  101844121: interferon-induced GTP-binding protein Mx1 [K14754]
  Rsad2 (101836233): radical S-adenosyl methionine domain-containing protein 2 [K15045]
  Eif2ak2 (101836026): interferon-induced, double-stranded RNA-activated protein kinase isoform 1 [K16195; EC 2.7.11.1]
  Ywhaq (101828221): 14-3-3 protein theta [K16197]
  Ywhaz (101832892): 14-3-3 protein zeta/delta [K16197]
  101836626: 14-3-3 protein zeta-like [K16197]
  Ywhab (101838010): 14-3-3 protein beta/alpha [K16197]
  Ywhag (101822872): 14-3-3 protein gamma [K16198]
  Ywhah (101836874): 14-3-3 protein eta [K16198]
  E2f1 (101831709): transcription factor E2F1 [K17454]

Name of this pathway: Hepatitis C - Mesocricetus auratus (golden hamster)
KEGG pathway maua05160
Class: Human Diseases > Infectious disease: viral
